Pathway: Penicillin and cephalosporin biosynthesis - Dyadobacter chenhuakuii
KEGG pathway dyc00311
Organism: Dyadobacter chenhuakuii (Prokaryotes > Bacteria > Bacteroidota > Dyadobacter)
Genes are placed on KEGG's reference pathway by orthology. The organism may not use every step.
Class: Metabolism > Biosynthesis of other secondary metabolites

Penicillins (Penams) and cephalosporins (cephems) are beta-lactam antibiotics containing 6-aminopenicillanate (6-APA) and 7-aminocephalosporanate (7-ACA) nuclei, respectively. 6-APA and 7-ACA are key intermediates for a variety of semisynthetic penicillin and cephalosporin derivatives. Penicillins are produced only by fungi, while cephalosporins (including cephamycins) are produced by fungi and bacteria. Both antibiotics are synthesized from L-2-aminoadipate, L-cysteine and L-valine through a common pathway. It starts with the condensation of these three amino acids by the non-ribosomal peptide synthetase to form the tripeptide delta-(L-2-aminoadipyl)-L-cysteinyl-D-valine (ACV). The linear ACV tripeptide is then converted to bicyclic isopenicillin N by isopenicillin N synthase, in which the beta-lactam ring is formed. Isopenicillin N is the branch point of penicillin and cephalosporin pathways.

Reactions
Cephalosporin C => Deacetylcephalosporin C. Cephalosporin C + H2O <=> Deacetylcephalosporin C + Acetate (R03062, EC 3.1.1.41). Catalysed by cephalosporin-C deacetylase: NFI80_06185.
Cephalosporin C => (7R)-7-(5-Carboxy-5-oxopentanoyl)aminocephalosporinate. Cephalosporin C + H2O + Oxygen <=> (7R)-7-(5-Carboxy-5-oxopentanoyl)aminocephalosporinate + Ammonia + Hydrogen peroxide (R07400, EC 1.4.3.3). Catalysed by D-amino-acid oxidase: NFI80_13505.
Penicillin => 6-Aminopenicillanate. Penicillin + H2O <=> Carboxylate + 6-Aminopenicillanate (R02170, EC 3.5.1.11). Catalysed by penicillin G amidase: NFI80_17635.
Penicillin => Penicilloic acid. Penicillin + H2O <=> Penicilloic acid (R06363, EC 3.5.2.6). Catalysed by beta-lactamase class A: bla (NFI80_24050).

Compounds on the reference map, across all species
L-Cysteine; L-Valine; Penicillin; Cephalosporin C; L-2-Aminoadipate; 6-Aminopenicillanate; Deacetylcephalosporin C; (7R)-7-(5-Carboxy-5-oxopentanoyl)aminocephalosporinate; delta-(L-2-Aminoadipyl)-L-cysteinyl-D-valine; Isopenicillin N; Penicillin N; Deacetoxycephalosporin C; Cephamycin C; Penicilloic acid; O-Carbamoyl-deacetylcephalosporin C; 7a-Hydroxy-O-carbamoyl-deacetylcephalosporin C; 7-Aminocephalosporanic acid; (7R)-7-(4-Carboxybutanamido)cephalosporanate

Related pathways
Lysine degradation
